L-serine biosynthesis in Hyphomicrobium facile

Class: Amino-acid biosynthesis. Proteins placed by automatic annotation (unreviewed entries).

Sub-pathway: L-serine from 3-phospho-D-glycerate
Step 2 of 3: phosphoserine transaminase (EC 2.6.1.52). Genes: SAMN04488557_0879 (A0A1I7MZT4)
  O-phospho-L-serine + 2-oxoglutarate = 3-phosphooxypyruvate + L-glutamate [RHEA:14329]
